Organism: Mycobacterium vicinigordonae. Proteins placed by automatic annotation (unreviewed entries).

Sub-pathway: FMN from riboflavin (ATP route)
Step 1 of 1: riboflavin kinase (EC 2.7.1.26); FAD synthase (EC 2.7.7.2). Genes: H0P51_10675 (A0A7D6I504)
  riboflavin + ATP = FMN + ADP + H(+) [RHEA:14357]
  FMN + ATP + H(+) = FAD + diphosphate [RHEA:17237]

Pathway: FMN biosynthesis (cofactor biosynthesis) in Mycobacterium vicinigordonae.
